A KEGG organism pathway
Organism: Vibrio pelagius (Prokaryotes > Bacteria > other Gammaproteobacteria > Vibrio)
Derived from the reference map by orthology, which does not show that the pathway is active here.

[Reactions]
5-Fluoromuconolactone => 2-Maleylacetate. 5-Fluoromuconolactone + H2O <=> 2-Maleylacetate + Hydrofluoric acid (R08120, EC 3.1.1.45). Catalysed by carboxymethylenebutenolidase: LZI70_13345.
4-Fluoromuconolactone => 2-Maleylacetate. 4-Fluoromuconolactone + H2O <=> 2-Maleylacetate + Hydrofluoric acid (R08121, EC 3.1.1.45). Catalysed by carboxymethylenebutenolidase: LZI70_13345.

This pathway is Fluorobenzoate degradation - Vibrio pelagius.
KEGG pathway vpg00364
Class: Metabolism > Xenobiotics biodegradation and metabolism
